Fatty acid activation in Lactobacillus zymae ACA DC 3411
Subsystem of EMBL GEMs Lactobacillus zymae ACA DC 3411, a genome-scale metabolic model of Lactobacillus zymae ACA DC 3411. It holds 3 reactions and 1 gene.
The model file names no subsystems; reactions are grouped by the subsystem or pathway that their identifiers have in BiGG, VMH, KEGG or MetaCyc, so a group may be only a fragment of its pathway.

1. Fatty acid  CoA ligase  hexadecanoate (FACOAL160), EC 6.2.1.3
   ATP + CoA + Hexadecanoate (n-C16:0) → AMP + Palmitoyl-CoA (n-C16:0CoA) + Diphosphate  (cytosol)
   Genes: WP_057734630.1

2. Fatty acid  CoA ligase  hexadecenoate (FACOAL161)
   ATP + CoA + Hexadecenoate (n-C16:1) → AMP + Hexadecenoyl-CoA (n-C16:1CoA) + Diphosphate  (cytosol)
   Genes: WP_057734630.1

3. Fatty acid  CoA ligase  octadecenoate (FACOAL181)
   ATP + CoA + Octadecenoate (n-C18:1) → AMP + Octadecenoyl-CoA (n-C18:1CoA) + Diphosphate  (cytosol)
   Genes: WP_057734630.1